Phytohormone action > salicylic acid > perception and signal transduction
Spirodela polyrhiza, MapMan bin assignment (PLAZA 5.0)

Identifier: 11.8.2
Parent bin: Phytohormone action > salicylic acid
Child terms with annotated genes: Phytohormone action > salicylic acid > perception and signal transduction > receptor protein (NPR3/4) (1); Phytohormone action > salicylic acid > perception and signal transduction > receptor protein (NPR1) (1)

Phytohormone action > salicylic acid > perception and signal transduction > receptor protein (NPR3/4) (1):
Spipo0G0040600

Phytohormone action > salicylic acid > perception and signal transduction > receptor protein (NPR1) (1):
Spipo5G0007500
